# Glyoxylate and dicarboxylate metabolism - Candidatus Thiothrix anitrata
KEGG pathway tani00630
Organism: Candidatus Thiothrix anitrata (Prokaryotes > Bacteria > other Gammaproteobacteria > Thiothrix)
Genes are placed on KEGG's reference pathway by orthology. The organism may not use every step.
Class: Metabolism > Carbohydrate metabolism

## Photorespiration (module M00532, partly present)
1) D-Ribulose 1,5-bisphosphate => 2-Phosphoglycolate + 3-Phospho-D-glycerate. D-Ribulose 1,5-bisphosphate + Oxygen <=> 3-Phospho-D-glycerate + 2-Phosphoglycolate (R03140, EC 4.1.1.39). Catalysed by ribulose-bisphosphate carboxylase large chain: J8380_08005, J8380_08120; ribulose-bisphosphate carboxylase small chain: J8380_08000, J8380_08125.
2) 2-Phosphoglycolate => Glycolate. 2-Phosphoglycolate + H2O <=> Glycolate + Orthophosphate (R01334, EC 3.1.3.18). Catalysed by phosphoglycolate phosphatase: J8380_09775, J8380_16985.
3) Glycolate + Oxygen <=> Glyoxylate + Hydrogen peroxide (R00475, EC 1.1.3.15). Catalysed by glycolate dehydrogenase FAD-linked subunit: J8380_14260; glycolate dehydrogenase FAD-binding subunit: glcE (J8380_14265); glycolate dehydrogenase iron-sulfur subunit: glcF (J8380_14270).
4) Hydrogen peroxide => Oxygen. Reaction R00009. No gene is listed for this step.
5) From the product of step 3: Glyoxylate + L-Glutamate => 2-Oxoglutarate + Glycine. Glycine + 2-Oxoglutarate <=> Glyoxylate + L-Glutamate (R00372, EC 2.6.1.44). Catalysed by alanine-glyoxylate transaminase / serine-glyoxylate transaminase / serine-pyruvate transaminase: J8380_14855.
  Alternative to step 5: Glyoxylate => Glycine. L-Alanine + Glyoxylate <=> Pyruvate + Glycine (R00369, EC 2.6.1.44). Catalysed by alanine-glyoxylate transaminase / serine-glyoxylate transaminase / serine-pyruvate transaminase: J8380_14855.
6) Glycine => L-Serine. 5,10-Methylenetetrahydrofolate + Glycine + H2O <=> Tetrahydrofolate + L-Serine (R00945, EC 2.1.2.1). Catalysed by glycine hydroxymethyltransferase: J8380_12410.
7) L-Serine + Glyoxylate <=> Hydroxypyruvate + Glycine (R00588, EC 2.6.1.45). Catalysed by alanine-glyoxylate transaminase / serine-glyoxylate transaminase / serine-pyruvate transaminase: J8380_14855.
8) Hydroxypyruvate => D-Glycerate. Reaction R01388 or R01392. No gene is listed for this step.
9) D-Glycerate => 3-Phospho-D-glycerate. Reaction R01514. No gene is listed for this step.
10) From the product of step 7: Glycine => Ammonia. Glycine + Tetrahydrofolate + NAD+ <=> 5,10-Methylenetetrahydrofolate + Ammonia + CO2 + NADH + H+ (R01221, EC 1.4.1.27). Catalysed by glycine cleavage system P protein (glycine dehydrogenase): gcvP (J8380_12935); dihydrolipoyl dehydrogenase: lpdA (J8380_10150), lpdA (J8380_10925); glycine cleavage system T protein (aminomethyltransferase): gcvT (J8380_12925); glycine cleavage system H protein: gcvH (J8380_12930).

## Glyoxylate cycle (module M00012, partly present)
1) Acetyl-CoA + Oxaloacetate <=> Citrate. Citrate + CoA <=> Acetyl-CoA + H2O + Oxaloacetate (R00351, EC 2.3.3.1). Catalysed by citrate synthase: J8380_10165.
2) Citrate <=> cis-Aconitate. Reaction R01325. No gene is listed for this step.
3) cis-Aconitate <=> Isocitrate. Reaction R01900. No gene is listed for this step.
4) Isocitrate => Glyoxylate. Isocitrate <=> Succinate + Glyoxylate (R00479, EC 4.1.3.1). Catalysed by isocitrate/methylisocitrate lyase: aceA (J8380_01475).
5) Acetyl-CoA + Glyoxylate <=> (S)-Malate. (S)-Malate + CoA <=> Acetyl-CoA + H2O + Glyoxylate (R00472, EC 2.3.3.9). Catalysed by malate synthase: J8380_02295.
6) (S)-Malate <=> Oxaloacetate. Reaction R00342. No gene is listed for this step.

## Further reactions
  Acetyl-CoA => Acetoacetyl-CoA. 2 Acetyl-CoA <=> CoA + Acetoacetyl-CoA (R00238, EC 2.3.1.9). Catalysed by acetyl-CoA C-acetyltransferase: J8380_14320.
  Acetoacetyl-CoA => (R)-3-Hydroxybutanoyl-CoA. (R)-3-Hydroxybutanoyl-CoA + NADP+ <=> Acetoacetyl-CoA + NADPH + H+ (R01977, EC 1.1.1.36). Catalysed by acetoacetyl-CoA reductase: phbB (J8380_14325).
  Formate <=> CO2. Formate + NAD+ <=> H+ + CO2 + NADH (R00519, EC 1.17.1.9). Catalysed by formate dehydrogenase subunit gamma: J8380_15005.
  Glycolate => Glyoxylate. Glycolate + Acceptor <=> Glyoxylate + Reduced acceptor (R00476, EC 1.1.99.14). Catalysed by glycolate dehydrogenase FAD-linked subunit: J8380_14260; glycolate dehydrogenase FAD-binding subunit: glcE; glycolate dehydrogenase iron-sulfur subunit: glcF.
  L-Glutamate => L-Glutamine. ATP + L-Glutamate + Ammonia <=> ADP + Orthophosphate + L-Glutamine (R00253, EC 6.3.1.2). Catalysed by glutamine synthetase: J8380_03665, glnA (J8380_03670).
  D-Glycerate <=> 2-Hydroxy-3-oxopropanoate. D-Glycerate + NAD+ <=> 2-Hydroxy-3-oxopropanoate + NADH + H+ (R01745, EC 1.1.1.60). Catalysed by 2-hydroxy-3-oxopropionate reductase: J8380_13290.
  D-Glycerate <=> 2-Hydroxy-3-oxopropanoate. D-Glycerate + NADP+ <=> 2-Hydroxy-3-oxopropanoate + NADPH + H+ (R01747, EC 1.1.1.60). Catalysed by 2-hydroxy-3-oxopropionate reductase: J8380_13290.
  D-Glycerate => 2-Phospho-D-glycerate. D-Glycerate + ATP <=> 2-Phospho-D-glycerate + ADP (R08572, EC 2.7.1.165). Catalysed by glycerate 2-kinase: J8380_09135.
  Acetate => Acetyl-CoA. ATP + Acetate + CoA <=> AMP + Diphosphate + Acetyl-CoA (R00235, EC 6.2.1.1). Catalysed by acetyl-CoA synthetase: acs (J8380_06140).
  N-Formylderivatives => Formate. 10-Formyltetrahydrofolate + H2O <=> Formate + Tetrahydrofolate (R00944, EC 3.5.1.10). Catalysed by formyltetrahydrofolate deformylase: purU (J8380_02130).

## Modules complete in this genome
  Glycine cleavage system (M00621)
